DNA replication in Nocardia stercoris

Class: Genetic information processing. Proteins placed by automatic annotation (unreviewed entries).

Member: ribonucleoside-diphosphate reductase (EC 1.17.4.1). Genes: nrdF (EBN03_03705, A0A3M2LCW3), nrdE (EBN03_03660, A0A3M2LGZ4)
  a 2'-deoxyribonucleoside 5'-diphosphate + [thioredoxin]-disulfide + H2O = a ribonucleoside 5'-diphosphate + [thioredoxin]-dithiol [RHEA:23252]
